One subsystem of 698961.3 (emmamglass/bacterialvaginosis_interactions), a genome-scale metabolic model of Gardnerella bretellae: 11 reactions and 11 genes.
The model file names no subsystems; reactions are grouped by the subsystem or pathway that their identifiers have in BiGG, VMH, KEGG or MetaCyc, so a group may be only a fragment of its pathway.
Identifiers like gvg:HMPREF0421_20042 are KEGG genes, often of other species, which seem to stand in for this genome's matching genes.

- L-Aspartate + ATP ⇌ 4-Phospho-L-aspartate + ADP in the cytosol. Aspartate Kinase (EC 2.7.2.4), encoded by gvg:HMPREF0421_20042 or blo:BL0493.
- NADPH + H+ + 4-Phospho-L-aspartate ⇌ NADP + Phosphate + L-Aspartate4-semialdehyde in the cytosol. Aspartate-Semialdehyde Dehydrogenase (EC 1.2.1.11), encoded by gva:HMPREF0424_0130 or kci:CKCE_0405.
- NAD + L-Homoserine ⇌ L-Aspartate4-semialdehyde + NADH + H+ in the cytosol. Homoserine Dehydrogenase (EC 1.1.1.3), encoded by gva:HMPREF0424_1231.
- NADP + L-Homoserine ⇌ NADPH + H+ + L-Aspartate4-semialdehyde in the cytosol. Homoserine Dehydrogenase (EC 1.1.1.3), encoded by gva:HMPREF0424_1231.
- Creatine + H2O → Urea + Sarcosine in the cytosol. Creatine amidinohydrolase (EC 3.5.3.3), encoded by bph:Bphy_6284.
- phosphoserine + H2O → Phosphate + L-Serine in the cytosol. L-O-Phosphoserine phosphohydrolase (EC 3.1.3.3), encoded by gva:HMPREF0424_0898.
- L-Serine → Pyruvate + NH3 in the cytosol. L-Serine Ammonia-Lyase (EC 4.2.1.13, 4.3.1.17, 4.3.1.19), encoded by gva:HMPREF0424_0569.
- L-Serine + Tetrahydrofolate ⇌ H2O + Glycine + 5-10-Methylenetetrahydrofolate in the cytosol. 5,10-Methylenetetrahydrofolate:glycine hydroxymethyltransferase (EC 2.1.2.1), encoded by emt:CPZ25_004365.
- Indoleglycerol phosphate + L-Serine ⇌ L-Tryptophan + H2O + Glyceraldehyde3-phosphate in the cytosol. L-Serine Hydro-Lyase [Adding 1-C-(Indol-3-Yl)Glycerol 3-Phosphate; L-Tryptophan And Glyceraldehyde-3-Phosphate-Forming] (EC 4.2.1.20), no gene assigned.
- ATP + L-Homoserine → ADP + H+ + O-Phospho-L-homoserine in the cytosol. ATP:L-homoserine O-phosphotransferase (EC 2.7.1.39), encoded by gva:HMPREF0424_1230.
- O-Phospho-L-homoserine + H2O → L-Threonine + Phosphate in the cytosol. O-Phospho-L-homoserine phospho-lyase (adding water) (EC 4.2.3.1, 4.2.99.2), encoded by gva:HMPREF0424_1019.

Subsystem: Glycine, serine and threonine metabolism